LPS core biosynthesis in Chryseobacterium lacus

Class: Bacterial outer membrane biogenesis. Proteins placed by automatic annotation (unreviewed entries).

Member: lipid IVA 3-deoxy-D-manno-octulosonic acid transferase (EC 2.4.99.12). Genes: DQ356_01790 (A0A368N5W3)
  lipid IVA (E. coli) + CMP-3-deoxy-beta-D-manno-octulosonate = alpha-Kdo-(2->6)-lipid IVA (E. coli) + CMP + H(+) [RHEA:28066]
